Pathway: Tryptophan metabolism - Mycobacterium orygis
KEGG pathway mory00380
Organism: Mycobacterium orygis (Prokaryotes > Bacteria > Actinomycetota > Mycobacterium)
Projected from a reference pathway through KEGG orthologs, so not all of it need apply to this organism.
Only part of this genome's gene assignments is listed here.
Class: Metabolism > Amino acid metabolism

## Reactions
- 3-Hydroxyanthranilate => Cinnavalininate. 2 3-Hydroxyanthranilate + 4 Oxygen <=> Cinnavalininate + 2 Superoxide + 2 Hydrogen peroxide + 2 H+ (R02670, EC 1.11.1.21). Catalysed by catalase-peroxidase: katG (MO_002008).
- Indole-3-acetaldehyde => Indole-3-acetate. Indole-3-acetaldehyde + NAD+ + H2O <=> Indole-3-acetate + NADH + H+ (R02678, EC 1.2.1.3). Catalysed by aldehyde dehydrogenase (NAD+): MO_000158, MO_000823.
- (Indol-3-yl)acetamide => Indole-3-acetate. (Indol-3-yl)acetamide + H2O <=> Indole-3-acetate + Ammonia (R03096, EC 3.5.1.4). Catalysed by amidase: MO_002476, MO_003527.
- 3-Hydroxykynurenamine => 4,8-Dihydroxyquinoline. 3-Hydroxykynurenamine + Oxygen <=> 4,8-Dihydroxyquinoline + Ammonia + Hydrogen peroxide (R04907, EC 1.4.3.4). Catalysed by monoamine oxidase: MO_003312.
- 2-Oxoadipate => Glutaryl-CoA. 2-Oxoadipate + CoA + NAD+ <=> Glutaryl-CoA + CO2 + NADH + H+ (R01933, EC 1.2.1.-). Catalysed by dihydrolipoyl dehydrogenase: lpdA (MO_000489).
- Glutaryl-CoA => Crotonoyl-CoA. Glutaryl-CoA + Electron-transferring flavoprotein <=> Crotonoyl-CoA + Reduced electron-transferring flavoprotein + CO2 (R02488, EC 1.3.8.6). Catalysed by glutaryl-CoA dehydrogenase: MO_000421.
- Crotonoyl-CoA => (S)-3-Hydroxybutanoyl-CoA. (S)-3-Hydroxybutanoyl-CoA <=> Crotonoyl-CoA + H2O (R03026, EC 4.2.1.17). Catalysed by enoyl-CoA hydratase: MO_001150, MO_001580, MO_002609, MO_003184; 3-hydroxyacyl-CoA dehydrogenase / enoyl-CoA hydratase / 3-hydroxybutyryl-CoA epimerase: fadB (MO_000920).
- (S)-3-Hydroxybutanoyl-CoA => Acetoacetyl-CoA. (S)-3-Hydroxybutanoyl-CoA + NAD+ <=> Acetoacetyl-CoA + NADH + H+ (R01975, EC 1.1.1.35). Catalysed by 3-hydroxyacyl-CoA dehydrogenase / enoyl-CoA hydratase / 3-hydroxybutyryl-CoA epimerase: fadB.
- Acetoacetyl-CoA => Acetyl-CoA. 2 Acetyl-CoA <=> CoA + Acetoacetyl-CoA (R00238, EC 2.3.1.9). Catalysed by acetyl-CoA C-acetyltransferase: MO_000258, MO_000919, MO_000975, MO_001154, MO_001422, MO_001964, MO_003679, MO_003703, MO_003713.
- 5-Hydroxykynurenamine => 4,6-Dihydroxyquinoline. 5-Hydroxykynurenamine + H2O + Oxygen <=> 4,6-Dihydroxyquinoline + Ammonia + Hydrogen peroxide + H2O (R04908, EC 1.4.3.4). Catalysed by monoamine oxidase: MO_003312.
- Serotonin => 5-Hydroxyindoleacetaldehyde. Serotonin + H2O + Oxygen <=> 5-Hydroxyindoleacetaldehyde + Ammonia + Hydrogen peroxide (R02908, EC 1.4.3.4). Catalysed by monoamine oxidase: MO_003312.
- 5-Hydroxyindoleacetaldehyde => 5-Hydroxyindoleacetate. 5-Hydroxyindoleacetaldehyde + NAD+ + H2O <=> 5-Hydroxyindoleacetate + H+ + NADH (R04903, EC 1.2.1.3). Catalysed by aldehyde dehydrogenase (NAD+): MO_000158, MO_000823.
- Tryptamine => Indole-3-acetaldehyde. Tryptamine + H2O + Oxygen <=> Indole-3-acetaldehyde + Ammonia + Hydrogen peroxide (R02173, EC 1.4.3.4). Catalysed by monoamine oxidase: MO_003312.
